Organism: Thryothorus ludovicianus. Proteins placed by automatic annotation (unreviewed entries).

Sub-pathway: FMN from riboflavin (ATP route)
Step 1 of 1: riboflavin kinase (EC 2.7.1.26). Genes: Rfk (THRLUD_R01333, A0A7K7YMP9)
  riboflavin + ATP = FMN + ADP + H(+) [RHEA:14357]

Pathway: FMN biosynthesis (cofactor biosynthesis) in Thryothorus ludovicianus.
